Pathway: Amino sugar and nucleotide sugar metabolism - Nocardia tengchongensis
KEGG pathway ntc00520
Organism: Nocardia tengchongensis (Prokaryotes > Bacteria > Actinomycetota > Nocardia)
Derived from the reference map by orthology, which does not show that the pathway is active here.
Class: Metabolism > Glycan biosynthesis and metabolism

UDP-MurNAc biosynthesis, Fru-6P => UDP-MurNAc (module M00995, complete in this genome):
(1) D-Fructose 6-phosphate => D-Glucosamine 6-phosphate. L-Glutamine + D-Fructose 6-phosphate <=> L-Glutamate + D-Glucosamine 6-phosphate (R00768, EC 2.6.1.16). Catalysed by glutamine---fructose-6-phosphate transaminase (isomerizing): glmS (KHQ06_01265), glmS (KHQ06_06025).
(2) D-Glucosamine 6-phosphate <=> alpha-D-Glucosamine 1-phosphate. alpha-D-Glucosamine 1-phosphate <=> D-Glucosamine 6-phosphate (R02060, EC 5.4.2.10). Catalysed by phosphoglucosamine mutase: KHQ06_01300.
(3) alpha-D-Glucosamine 1-phosphate => N-Acetyl-alpha-D-glucosamine 1-phosphate. Acetyl-CoA + alpha-D-Glucosamine 1-phosphate <=> CoA + N-Acetyl-alpha-D-glucosamine 1-phosphate (R05332, EC 2.3.1.157). Catalysed by bifunctional UDP-N-acetylglucosamine pyrophosphorylase / glucosamine-1-phosphate N-acetyltransferase: glmU (KHQ06_11100).
(4) N-Acetyl-alpha-D-glucosamine 1-phosphate => UDP-N-acetyl-alpha-D-glucosamine. UTP + N-Acetyl-alpha-D-glucosamine 1-phosphate <=> Diphosphate + UDP-N-acetyl-alpha-D-glucosamine (R00416, EC 2.7.7.23). Catalysed by bifunctional UDP-N-acetylglucosamine pyrophosphorylase / glucosamine-1-phosphate N-acetyltransferase: glmU.
(5) UDP-N-acetyl-alpha-D-glucosamine => UDP-N-acetyl-3-(1-carboxyvinyl)-D-glucosamine. Phosphoenolpyruvate + UDP-N-acetyl-alpha-D-glucosamine <=> UDP-N-acetyl-3-(1-carboxyvinyl)-D-glucosamine + Orthophosphate (R00660, EC 2.5.1.7). Catalysed by UDP-N-acetylglucosamine 1-carboxyvinyltransferase: murA (KHQ06_00005).
(6) UDP-N-acetyl-3-(1-carboxyvinyl)-D-glucosamine => UDP-N-acetylmuramate. UDP-N-acetylmuramate + NAD+ <=> UDP-N-acetyl-3-(1-carboxyvinyl)-D-glucosamine + NADH + H+ (R03191, EC 1.3.1.98). Catalysed by UDP-N-acetylmuramate dehydrogenase: KHQ06_08955. Alternatively: UDP-N-acetylmuramate + NADP+ <=> UDP-N-acetyl-3-(1-carboxyvinyl)-D-glucosamine + NADPH + H+ (R03192, EC 1.3.1.98). Catalysed by UDP-N-acetylmuramate dehydrogenase: KHQ06_08955.

UDP-Glc biosynthesis, Glc => UDP-Glc (module M00549, complete in this genome):
(1) alpha-D-Glucose => alpha-D-Glucose 6-phosphate. ATP + alpha-D-Glucose <=> ADP + alpha-D-Glucose 6-phosphate (R01786, EC 2.7.1.2). Catalysed by glucokinase: KHQ06_17555. Alternatively: Polyphosphate + alpha-D-Glucose <=> Polyphosphate + alpha-D-Glucose 6-phosphate (R02189, EC 2.7.1.63). Catalysed by polyphosphate glucokinase: KHQ06_30560.
(2) alpha-D-Glucose 6-phosphate <=> D-Glucose 1-phosphate. D-Glucose 1-phosphate <=> alpha-D-Glucose 6-phosphate (R00959, EC 5.4.2.2). Catalysed by phosphoglucomutase: pgm (KHQ06_14420).
(3) D-Glucose 1-phosphate <=> UDP-glucose. UTP + D-Glucose 1-phosphate <=> Diphosphate + UDP-glucose (R00289, EC 2.7.7.9). Catalysed by UTP--glucose-1-phosphate uridylyltransferase: KHQ06_10490, KHQ06_17790.

GDP-Man biosynthesis, Fru-6P => GDP-Man (module M01000, complete in this genome):
(1) D-Fructose 6-phosphate <=> D-Mannose 6-phosphate. D-Mannose 6-phosphate <=> D-Fructose 6-phosphate (R00772, EC 5.3.1.8). Catalysed by mannose-6-phosphate isomerase: manA (KHQ06_12785).
(2) D-Mannose 6-phosphate <=> D-Mannose 1-phosphate (R01818, EC 5.4.2.8). Catalysed by phosphomannomutase: KHQ06_00705, KHQ06_12795.
(3) D-Mannose 1-phosphate <=> GDP-mannose. GTP + D-Mannose 1-phosphate <=> Diphosphate + GDP-mannose (R00885, EC 2.7.7.13). Catalysed by mannose-1-phosphate guanylyltransferase: KHQ06_12755.

UDP-Galf biosynthesis, UDP-Glc => UDP-Galf (module M01004, complete in this genome):
(1) UDP-glucose <=> UDP-alpha-D-galactose (R00291, EC 5.1.3.2). Catalysed by UDP-glucose 4-epimerase: KHQ06_09120, KHQ06_18315, galE (KHQ06_30945).
(2) UDP-alpha-D-galactose <=> UDP-alpha-D-galactofuranose (R00505, EC 5.4.99.9). Catalysed by UDP-galactopyranose mutase: glf (KHQ06_06685).

Further reactions:
alpha-D-Galactose => alpha-D-Galactose 1-phosphate. ATP + alpha-D-Galactose <=> ADP + alpha-D-Galactose 1-phosphate (R01092, EC 2.7.1.6). Catalysed by galactokinase: galK (KHQ06_13910).
D-Glucosamine 6-phosphate => D-Fructose 6-phosphate. D-Glucosamine 6-phosphate + H2O <=> D-Fructose 6-phosphate + Ammonia (R00765, EC 3.5.99.6). Catalysed by glucosamine-6-phosphate deaminase: nagB (KHQ06_27960).
Chitin => N-Acetyl-D-glucosamine. Chitin + H2O <=> N-Acetyl-D-glucosamine + Chitin (R01206, EC 3.2.1.14). Catalysed by chitinase: KHQ06_07675.
N-Acetyl-D-glucosamine 6-phosphate => D-Glucosamine 6-phosphate. N-Acetyl-D-glucosamine 6-phosphate + H2O <=> D-Glucosamine 6-phosphate + Acetate (R02059, EC 3.5.1.25). Catalysed by N-acetylglucosamine-6-phosphate deacetylase: KHQ06_27965, KHQ06_37035.
N-Acetyl-D-glucosamine => N-Acetyl-D-glucosamine 6-phosphate. Protein N(pi)-phospho-L-histidine + N-Acetyl-D-glucosamine <=> Protein histidine + N-Acetyl-D-glucosamine 6-phosphate (R05199, EC 2.7.1.193). Catalysed by sugar PTS system EIIA component: KHQ06_27990; N-acetylglucosamine PTS system EIICBA or EIICB component: KHQ06_27980.
Chitin => Chitobiose. Chitin + H2O <=> Chitobiose + Chitin (R02334, EC 3.2.1.14). Catalysed by chitinase: KHQ06_07675.
Chitobiose => N-Acetyl-D-glucosamine. Chitobiose + H2O <=> 2 N-Acetyl-D-glucosamine (R00022, EC 3.2.1.52). Catalysed by beta-N-acetylhexosaminidase: KHQ06_04770; hexosaminidase: KHQ06_15570.
N-Acetylmuramate => N-Acetylmuramic acid 6-phosphate. N-Acetylmuramate + Protein N(pi)-phospho-L-histidine <=> N-Acetylmuramic acid 6-phosphate + Protein histidine (R08559, EC 2.7.1.192). Catalysed by sugar PTS system EIIA component: KHQ06_27990.
alpha-D-Glucose 6-phosphate <=> beta-D-Fructose 6-phosphate (R02740, EC 5.3.1.9). Catalysed by glucose-6-phosphate isomerase: pgi (KHQ06_30625).
alpha-D-Glucose 6-phosphate <=> D-Fructose 6-phosphate (R13199, EC 5.3.1.9). Catalysed by glucose-6-phosphate isomerase: pgi.
D-Glucose 1-phosphate <=> ADP-glucose. ATP + D-Glucose 1-phosphate <=> Diphosphate + ADP-glucose (R00948, EC 2.7.7.27). Catalysed by glucose-1-phosphate adenylyltransferase: glgC (KHQ06_12255).
D-Glucose 1-phosphate <=> CDP-glucose. CTP + D-Glucose 1-phosphate <=> Diphosphate + CDP-glucose (R00956, EC 2.7.7.33). Catalysed by glucose-1-phosphate cytidylyltransferase: KHQ06_21030.
UDP-L-arabinose <=> UDP-L-arabinofuranose (R09009, EC 5.4.99.9). Catalysed by UDP-galactopyranose mutase: glf.
D-Glucose => alpha-D-Glucose 6-phosphate. Protein N(pi)-phospho-L-histidine + D-Glucose <=> Protein histidine + alpha-D-Glucose 6-phosphate (R02738, EC 2.7.1.199). Catalysed by sugar PTS system EIIA component: KHQ06_27990.

Modules complete in this genome:
UDP-Glc biosynthesis, Glc => UDP-Glc (M00549)
UDP-GlcNAc biosynthesis, prokaryotes, Fru-6P => UDP-GlcNAc (M00909)
UDP-MurNAc biosynthesis, Fru-6P => UDP-MurNAc (M00995)
UDP-Galf biosynthesis, UDP-Glc => UDP-Galf (M01004)
GDP-Man biosynthesis, Fru-6P => GDP-Man (M01000)
